Pathway: Carotenoid biosynthesis - Rhizobium laguerreae
KEGG pathway rlw00906
Organism: Rhizobium laguerreae (Prokaryotes > Bacteria > Alphaproteobacteria > Rhizobium)
Genes are placed on KEGG's reference pathway by orthology. The organism may not use every step.
Class: Metabolism > Metabolism of terpenoids and polyketides

Reactions:
* Geranylgeranyl diphosphate => Prephytoene diphosphate. 2 Geranylgeranyl diphosphate <=> Diphosphate + Prephytoene diphosphate (R02065, EC 2.5.1.32). Catalysed by 15-cis-phytoene synthase: RlegWSM1455_08440.
* Prephytoene diphosphate => 15-cis-Phytoene. Prephytoene diphosphate <=> Diphosphate + 15-cis-Phytoene (R04218, EC 2.5.1.32). Catalysed by 15-cis-phytoene synthase: RlegWSM1455_08440.
* Prephytoene diphosphate => 15-cis-Phytoene. Prephytoene diphosphate <=> all-trans-Phytoene + Diphosphate (R07270, EC 2.5.1.32). Catalysed by 15-cis-phytoene synthase: RlegWSM1455_08440.

Compounds on the reference map, across all species:
Geranylgeranyl diphosphate; trans,trans-Farnesyl diphosphate; beta-Carotene; Prephytoene diphosphate; Presqualene diphosphate; all-trans-Phytoene; all-trans-Phytofluene; 15-cis-Phytoene; all-trans-zeta-Carotene; all-trans-Neurosporene; Lycopene; alpha-Carotene; beta-Zeacarotene; gamma-Carotene; Abscisate; Zeaxanthin; Antheraxanthin; Astaxanthin; Canthaxanthin; Capsanthin; Capsorubin; delta-Carotene; Zeinoxanthin; beta-Cryptoxanthin; Echinenone; Lutein; Neoxanthin; Neurosporaxanthin; Torulene; Violaxanthin; Strigol; Phaseic acid; 9'-cis-Neoxanthin; 9-cis-Violaxanthin; Xanthoxin; Xanthoxic acid; Abscisic aldehyde; Abscisic alcohol; 8'-Hydroxyabscisate; 9,9'-dicis-zeta-Carotene; 7,9,7',9'-tetracis-Lycopene; 1'-Hydroxy-gamma-carotene; 1'-Hydroxytorulene; 1'-Hydroxy-gamma-carotene glucoside; 1'-Hydroxy-gamma-carotene glucoside ester; 3,4-Dehydrolycopene; 3,4-Dehydrorhodopin; Anhydrorhodovibrin; Rhodovibrin; Hydroxyspirilloxanthin; Spirilloxanthin; 2-Ketospirilloxanthin; 2,2'-Diketospirilloxanthin; 3,4-Dihydroanhydrorhodovibrin; 3',4'-Dihydrorhodovibrin; 3,4,3',4'-Tetrahydrospirilloxanthin; Chloroxanthin; 3,4-Dihydrospheroidene; Demethylspheroidene; Spheroidene; Hydroxyspheroidene; Spheroidenone; Hydroxyspheroidenone; Chlorobactene; Hydroxychlorobactene; Hydroxychlorobactene glucoside; Hydroxychlorobactene glucoside ester; (2'S)-Deoxymyxol 2'-(2,4-di-O-methyl-alpha-L-fucoside); (3R,2'S)-Myxol 2'-(2,4-di-O-methyl-alpha-L-fucoside); (2'S)-Deoxymyxol 2'-alpha-L-fucoside; (3R,2'S)-Myxol 2'-alpha-L-fucoside; (3S,2'S)-4-Ketomyxol 2'-alpha-L-fucoside; Isorenieratene; 3'-Hydroxyechinenone; 3-Hydroxyechinenone; Phoenicoxanthin; Adonixanthin; Zeaxanthin diglucoside; Abscisic acid glucose ester; Dihydrophaseic acid; alpha-Cryptoxanthin; Thermocryptoxanthin; Thermozeaxanthin; Thermobiszeaxanthin; 4,4'-Diapophytoene; 4,4'-Diaponeurosporene; 4,4'-Diaponeurosporenic acid; Glucosyl-4,4'-diaponeurosporenoate; Staphyloxanthin; Rhodopinal; Rhodopinal glucoside; (2S,2'S)-Oscillol; (2S,2'S)-Oscillol 2,2'-di(alpha-L-fucoside); epsilon-Carotene; R.g.-Keto I; R.g.-Keto III; Thiothece-474; Okenone; Caloxanthin; Nostoxanthin; 7,8-Dihydro-beta-carotene; beta-Isorenieratene; Astaxanthin diester; Strigolactone ABC-rings; 5-Deoxystrigol; 7,9,9'-tricis-Neurosporene; 9,15,9'-tricis-zeta-Carotene; 15,9'-dicis-Phytofluene; 1-Hydroxy-1,2-dihydrolycopene; 4,4'-Diapolycopene; 4,4'-Diapolycopenedial; 4'-Apo-beta,psi-caroten-4'-al; 9-cis-beta-Carotene; 9-cis-10'-Apo-beta-carotenal; Carlactone; 4,4'-Diapolycopene-4,4'-dioate; Dihydroisopentenyldehydrorhodopin; Isopentenyldehydrorhodopin; Dihydrobisanhydrobacterioruberin; 1'-Hydroxy-1',2'-dihydro-beta,psi-caroten-4'-one; Bisanhydrobacterioruberin; Monoanhydrobacterioruberin; Bacterioruberin

Related pathways:
* Terpenoid backbone biosynthesis
